Organism: Fragaria vesca
Source: MapMan bin assignment (PLAZA 5.0)

Genes assigned to this bin (1):
- FvH4_3g34290

MapMan bin: RNA biosynthesis > DNA-dependent RNA polymerase (Pol) complexes > Pol III catalytic components > subunit 1
Identifier: 15.1.3.1
Parent bin: RNA biosynthesis > DNA-dependent RNA polymerase (Pol) complexes > Pol III catalytic components
